Pathway: Cysteine and methionine metabolism - Kineothrix sedimenti
KEGG pathway ksi00270
Organism: Kineothrix sedimenti (Prokaryotes > Bacteria > Clostridia > Kineothrix)
Derived from the reference map by orthology, which does not show that the pathway is active here.
Only part of this genome's gene assignments is listed here.
Class: Metabolism > Amino acid metabolism

Cysteine and methionine are sulfur-containing amino acids. Cysteine is synthesized from serine through different pathways in different organism groups. In bacteria and plants, cysteine is converted from serine (via acetylserine) by transfer of hydrogen sulfide. In animals, methionine-derived homocysteine is used as sulfur source and its condensation product with serine (cystathionine) is converted to cysteine. Cysteine is metabolized to pyruvate in multiple routes. Methionine is an essential amino acid, which animals cannot synthesize. In bacteria and plants, methionine is synthesized from aspartate. S-Adenosylmethionine (SAM), synthesized from methionine and ATP, is a methyl group donor in many important transfer reactions including DNA methylation for regulation of gene expression. SAM may also be used to regenerate methionine in the methionine salvage pathway.

## Cysteine biosynthesis, serine => cysteine (module M00021, complete in this genome)
(1) L-Serine <=> O-Acetyl-L-serine. L-Serine + Acetyl-CoA <=> O-Acetyl-L-serine + CoA (R00586, EC 2.3.1.30). Catalysed by serine O-acetyltransferase: cysE (V6984_08455).
(2) O-Acetyl-L-serine + Hydrogen sulfide => L-Cysteine. O-Acetyl-L-serine + Hydrogen sulfide <=> L-Cysteine + Acetate (R00897, EC 2.5.1.47). Catalysed by cysteine synthase: cysK (V6984_18115).

## Methionine degradation (module M00035, partly present)
(1) L-Methionine => S-Adenosyl-L-methionine. Orthophosphate + Diphosphate + S-Adenosyl-L-methionine <=> ATP + L-Methionine + H2O (R00177, EC 2.5.1.6). Catalysed by S-adenosylmethionine synthetase: metK (V6984_02670).
(2) S-Adenosyl-L-methionine => S-Adenosyl-L-homocysteine. S-Adenosyl-L-methionine + DNA cytosine <=> S-Adenosyl-L-homocysteine + 5-Methylcytosine in DNA (R04858, EC 2.1.1.37). Catalysed by DNA (cytosine-5)-methyltransferase 1: V6984_02935.
(3) S-Adenosyl-L-homocysteine => L-Homocysteine. Reaction R00192.
(4) L-Serine + L-Homocysteine => L-Cystathionine. Reaction R01290.

## Further reactions
- S-Adenosylmethioninamine => 5'-Methylthioadenosine. S-Adenosylmethioninamine + Putrescine <=> 5'-Methylthioadenosine + Spermidine (R01920, EC 2.5.1.16). Catalysed by spermidine synthase: speE (V6984_19710).
- S-Methyl-5-thio-D-ribose 1-phosphate <=> S-Methyl-5-thio-D-ribulose 1-phosphate (R04420, EC 5.3.1.23). Catalysed by methylthioribose-1-phosphate isomerase: mtnA (V6984_04965).
- 4-Phospho-L-aspartate => L-Aspartate 4-semialdehyde. L-Aspartate 4-semialdehyde + Orthophosphate + NADP+ <=> 4-Phospho-L-aspartate + NADPH + H+ (R02291, EC 1.2.1.11). Catalysed by aspartate-semialdehyde dehydrogenase: asd (V6984_11060).
- L-Homoserine <=> O-Succinyl-L-homoserine. Succinyl-CoA + L-Homoserine <=> CoA + O-Succinyl-L-homoserine (R01777, EC 2.3.1.46). Catalysed by homoserine O-succinyltransferase/O-acetyltransferase: metA (V6984_14225).
- L-Homocysteine => L-Methionine. 5-Methyltetrahydropteroyltri-L-glutamate + L-Homocysteine <=> Tetrahydropteroyltri-L-glutamate + L-Methionine (R04405, EC 2.1.1.14). Catalysed by 5-methyltetrahydropteroyltriglutamate--homocysteine methyltransferase: metE (V6984_20090).
- L-Homoserine => O-Acetyl-L-homoserine. Acetyl-CoA + L-Homoserine <=> CoA + O-Acetyl-L-homoserine (R01776, EC 2.3.1.31). Catalysed by homoserine O-succinyltransferase/O-acetyltransferase: metA.
- O-Phospho-L-serine <=> 3-Phosphonooxypyruvate. O-Phospho-L-serine + 2-Oxoglutarate <=> 3-Phosphonooxypyruvate + L-Glutamate (R04173, EC 2.6.1.52). Catalysed by phosphoserine aminotransferase: serC (V6984_13345).
- O-Phospho-L-serine => L-Cysteine. O-Phospho-L-serine + Hydrogen sulfide <=> L-Cysteine + Orthophosphate (R07274, EC 2.5.1.47). Catalysed by cysteine synthase: cysK.

## Modules complete in this genome
- Cysteine biosynthesis, serine => cysteine (M00021)
